Organism: Carica papaya
Source: MapMan bin assignment (PLAZA 5.0)

Genes assigned to this bin (1):
- Cpa.g.sc120.50

MapMan bin: Protein homeostasis > protein quality control > ER Quality Control (ERQC) machinery > BiP chaperone system > co-chaperone (ERdj3a)
Identifier: 19.1.1.2.2
Parent bin: Protein homeostasis > protein quality control > ER Quality Control (ERQC) machinery > BiP chaperone system
